Root elongation

Organism: Olea europaea
Source: Plant Reactome R-OEU-9675508

Inferred computationally, by protein orthology, from the curated rice pathway; names of forms and residue numbers follow that pathway's proteins.

Part of: Root structure development

Steps (the source gives no order):

Step 1: Expression of ARF1
Outputs: Homologues of ARF1
Takes place in: nucleoplasm
Where:
  Homologues of ARF1 = any of OE9A009375, OE9A086923, OE9A032731, OE9A023784, OE9A070250, OE9A071274, OE9A112496, OE9A093416, OE9A110746

Step 2: Expression of MKK4
Outputs: Homologues of MKK4
Takes place in: nucleoplasm
Where:
  Homologues of MKK4 = any of OE9A051328, OE9A097589, OE9A016545, OE9A083461

Step 3: Expression of MKK5
Outputs: Homologues of MKK5
Takes place in: mitochondrial matrix
Where:
  Homologues of MKK5 = any of OE9A051328, OE9A097589, OE9A016545, OE9A083461

Step 4: Expression of MPK3
Outputs: Homologues of MPK3
Takes place in: nucleoplasm
Where:
  Homologues of MPK3 = any of OE9A116699, OE9A004696, OE9A025146

Step 5: Expression of MPK6
Outputs: Homologues of MPK6
Takes place in: nucleoplasm
Activated by: IAA
Where:
  Homologues of MPK6 = any of OE9A069032, OE9A022620
  IAA = indole-3-acetic acid

Genes (18): OE9A004696, OE9A009375, OE9A016545, OE9A022620, OE9A023784, OE9A025146, OE9A032731, OE9A051328, OE9A069032, OE9A070250, OE9A071274, OE9A083461, OE9A086923, OE9A093416, OE9A097589, OE9A110746, OE9A112496, OE9A116699